Metabolic network rhea_AEDAE of Aedes aegypti (Yellowfever mosquito) (Culex aegypti): one group of reactions.

- tRNA (guanine(37)-N(1))-methyltransferase: guanosine(37) in tRNA + S-adenosyl-L-methionine <=> N(1)-methylguanosine(37) in tRNA + S-adenosyl-L-homocysteine [generic compartment 1]. Genes: LOC5572201
- tRNA (guanine(46)-N(7))-methyltransferase: N(7)-methylguanosine(46) in tRNA + S-adenosyl-L-homocysteine <=> guanosine(46) in tRNA + S-adenosyl-L-methionine [generic compartment 1]. Genes: LOC5571573
- type I protein arginine methyltransferase: L-arginyl-[protein] + 2 S-adenosyl-L-methionine <=> N(omega),N(omega)-dimethyl-L-arginyl-[protein] + 2 S-adenosyl-L-homocysteine [generic compartment 1]. Genes: LOC5579949

Group: Transferases: transferring one-carbon groups (EC 2.1)
